Smim30
Organism: Mus musculus (translated from human by orthology)
Evidence: text mining, prediction, high-throughput screens or automatic expansion of pathway diagrams; not curated as such by hand
Identifier: F2Z3Y9
Protein name: Small integral membrane protein 30

Text-mined or predicted regulation:
1. Transcription factors without a cited paper, each regulates transcription of Smim30: Thap11 [ReMap, DoRothEA confidence D]